S-adenosyl-L-methionine biosynthesis in Cyphellophora europaea CBS 101466

Class: Amino-acid biosynthesis. Proteins placed by automatic annotation (unreviewed entries).

Sub-pathway: S-adenosyl-L-methionine from L-methionine
Step 1 of 1: methionine adenosyltransferase (EC 2.5.1.6). Genes: HMPREF1541_04192 (W2S0J4)
  L-methionine + ATP + H2O = S-adenosyl-L-methionine + phosphate + diphosphate [RHEA:21080]

Not placed at a step:
Other members. Genes: HMPREF1541_08778 (W2RJI4)
